Organism: Myotis lucifugus. Proteins placed by automatic annotation (unreviewed entries).

Member: ribonucleoside-diphosphate reductase (EC 1.17.4.1). Genes: RRM1 (G1P005)
  a 2'-deoxyribonucleoside 5'-diphosphate + [thioredoxin]-disulfide + H2O = a ribonucleoside 5'-diphosphate + [thioredoxin]-dithiol [RHEA:23252]

Pathway: DNA replication (genetic information processing) in Myotis lucifugus.
